Clusters of the STRING functional association network
Organism: Malus domestica

Mixed, incl. DSBA-like thioredoxin domain, and GEM-like protein: DVH24_028444, DVH24_013492, DVH24_037086, DVH24_015482, DVH24_037087, DVH24_012311, DVH24_019171, DVH24_023411, DVH24_019929, DVH24_001722, DVH24_036443, DVH24_027098, DVH24_003271, DVH24_027243, DVH24_021969, DVH24_022038, DVH24_022080, DVH24_032057, DVH24_009212, DVH24_024586, DVH24_010949, DVH24_026139
Mixed, incl. DSBA-like thioredoxin domain, and Protein NDR1-like: DVH24_028444, DVH24_013492, DVH24_037086, DVH24_015482, DVH24_037087, DVH24_012311, DVH24_019171, DVH24_003271, DVH24_021969, DVH24_032057, DVH24_024586, DVH24_010949, DVH24_026139
Mixed, incl. DSBA-like thioredoxin domain, and Latent infection - Other responses of Mtb to phagocytosis: DVH24_028444, DVH24_013492, DVH24_037086, DVH24_015482, DVH24_037087, DVH24_012311, DVH24_032057
Mixed, incl. Cohesin subunit Scc3/SA, and Glycine cleavage system H-protein, subgroup: DVH24_019929, DVH24_036443, DVH24_027098, DVH24_022038, DVH24_022080
Zf-FLZ domain: DVH24_027729, DVH24_012210, DVH24_013339, DVH24_025486, DVH24_016860, DVH24_039341, DVH24_001673, DVH24_041378, DVH24_041580, DVH24_027071, DVH24_017397, DVH24_000522, DVH24_006767, DVH24_021005, DVH24_013871, DVH24_024032, DVH24_035789, DVH24_002850, DVH24_025848, DVH24_023200, DVH24_033962
Zf-FLZ domain: DVH24_027729, DVH24_012210, DVH24_013339, DVH24_025486, DVH24_016860, DVH24_001673, DVH24_041378, DVH24_041580, DVH24_027071, DVH24_000522, DVH24_006767, DVH24_021005, DVH24_035789, DVH24_002850, DVH24_025848, DVH24_033962
Zf-FLZ domain: DVH24_027729, DVH24_013339, DVH24_025486, DVH24_001673, DVH24_041378, DVH24_041580, DVH24_027071, DVH24_035789, DVH24_002850, DVH24_025848, DVH24_033962
FCS-Like Zinc finger 8/MARD1, and FCS-Like Zinc finger 17/18: DVH24_027729, DVH24_013339, DVH24_001673, DVH24_041580, DVH24_002850, DVH24_025848
Mixed, incl. THUMP domain, and Nucleologenesis: DVH24_031315, DVH24_015626, DVH24_012331, DVH24_023792, DVH24_013169, DVH24_042157, DVH24_028582, DVH24_000094, DVH24_031757, DVH24_035340, DVH24_020870, DVH24_008870, DVH24_010378, DVH24_003845
Mixed, incl. THUMP domain, and SAM-dependent methyltransferase DRM: DVH24_013169, DVH24_028582, DVH24_000094, DVH24_031757, DVH24_035340, DVH24_010378, DVH24_003845
Yippee domain, and CTLH/CRA C-terminal to LisH motif domain: DVH24_027899, DVH24_016509, DVH24_016265, DVH24_030038, DVH24_036125, DVH24_036253, DVH24_013217, DVH24_017259, DVH24_002510, DVH24_014381, DVH24_017156, DVH24_021966, DVH24_032633, DVH24_020618, DVH24_033332, DVH24_021137, DVH24_011937, DVH24_024953, DVH24_024330, DVH24_024952, DVH24_008308, DVH24_008305, DVH24_024035, DVH24_011489, DVH24_011579, DVH24_014848, DVH24_026746, DVH24_014732, DVH24_003899, DVH24_003111, DVH24_022892, DVH24_005447, DVH24_026278, DVH24_026311, DVH24_014530, DVH24_022379, DVH24_014529, DVH24_023199
Yippee domain, and CTLH/CRA C-terminal to LisH motif domain: DVH24_027899, DVH24_016509, DVH24_030038, DVH24_036125, DVH24_036253, DVH24_013217, DVH24_017259, DVH24_002510, DVH24_014381, DVH24_017156, DVH24_021966, DVH24_032633, DVH24_033332, DVH24_011937, DVH24_024953, DVH24_024330, DVH24_024952, DVH24_008308, DVH24_008305, DVH24_024035, DVH24_011489, DVH24_011579, DVH24_014848, DVH24_026746, DVH24_014732, DVH24_003899, DVH24_003111, DVH24_005447, DVH24_026311, DVH24_014530, DVH24_022379, DVH24_014529, DVH24_023199
CTLH/CRA C-terminal to LisH motif domain, and Yippee domain: DVH24_027899, DVH24_016509, DVH24_030038, DVH24_036125, DVH24_013217, DVH24_017259, DVH24_002510, DVH24_014381, DVH24_017156, DVH24_032633, DVH24_033332, DVH24_024953, DVH24_024330, DVH24_024952, DVH24_008308, DVH24_008305, DVH24_024035, DVH24_011489, DVH24_011579, DVH24_026746, DVH24_003899, DVH24_026311, DVH24_014530, DVH24_022379, DVH24_014529, DVH24_023199
CTLH/CRA C-terminal to LisH motif domain, and Yippee zinc-binding/DNA-binding /Mis18, centromere assembly: DVH24_027899, DVH24_016509, DVH24_030038, DVH24_036125, DVH24_013217, DVH24_017259, DVH24_002510, DVH24_017156, DVH24_032633, DVH24_033332, DVH24_024330, DVH24_008308, DVH24_024035, DVH24_011489, DVH24_011579, DVH24_026746, DVH24_003899, DVH24_026311, DVH24_014530, DVH24_014529, DVH24_023199
CTLH/CRA C-terminal to LisH motif domain, and Armadillo-type fold containing protein ARMC8/Vid28: DVH24_027899, DVH24_016509, DVH24_030038, DVH24_013217, DVH24_002510, DVH24_017156, DVH24_032633, DVH24_033332, DVH24_024035, DVH24_011579, DVH24_026746, DVH24_003899, DVH24_026311, DVH24_014530, DVH24_014529, DVH24_023199
CRA domain, and Armadillo-type fold containing protein ARMC8/Vid28: DVH24_013217, DVH24_011579, DVH24_026746, DVH24_014530, DVH24_023199
CTLH/CRA C-terminal to LisH motif domain, and Armadillo-type fold containing protein ARMC8/Vid28: DVH24_016509, DVH24_017156, DVH24_032633, DVH24_024035, DVH24_003899, DVH24_026311, DVH24_014529
Mixed, incl. Yip1 domain, and Calmodulin calcium-dependent NAD kinase NADKc-like: DVH24_031009, DVH24_013442, DVH24_013429, DVH24_015573, DVH24_021262, DVH24_002226, DVH24_019161, DVH24_002224, DVH24_001773, DVH24_009371, DVH24_021762, DVH24_037571, DVH24_021916, DVH24_034771, DVH24_035243, DVH24_033251, DVH24_024191, DVH24_013907, DVH24_030637, DVH24_010666, DVH24_030633, DVH24_025875, DVH24_025877, DVH24_018096, DVH24_023004, DVH24_014461, DVH24_023078, DVH24_023039
Mixed, incl. Yip1 domain, and Yif1 family: DVH24_031009, DVH24_013442, DVH24_021262, DVH24_002226, DVH24_019161, DVH24_002224, DVH24_009371, DVH24_021762, DVH24_021916, DVH24_034771, DVH24_035243, DVH24_033251, DVH24_024191, DVH24_013907, DVH24_030637, DVH24_010666, DVH24_030633, DVH24_025875, DVH24_025877, DVH24_023004, DVH24_014461, DVH24_023078, DVH24_023039
Mixed, incl. Yip1 domain, and Yif1 family: DVH24_031009, DVH24_021262, DVH24_002226, DVH24_019161, DVH24_002224, DVH24_009371, DVH24_021916, DVH24_034771, DVH24_035243, DVH24_024191, DVH24_013907, DVH24_030633, DVH24_025875, DVH24_025877, DVH24_023004, DVH24_014461, DVH24_023078, DVH24_023039
Mixed, incl. Yip1 domain, and Golgi apparatus membrane protein TVP23-like: DVH24_031009, DVH24_021262, DVH24_002226, DVH24_019161, DVH24_002224, DVH24_009371, DVH24_034771, DVH24_024191, DVH24_030633, DVH24_023004, DVH24_014461, DVH24_023078, DVH24_023039
Yip1 domain, and Golgi apparatus membrane protein TVP23-like: DVH24_021262, DVH24_002226, DVH24_002224, DVH24_009371, DVH24_024191, DVH24_014461, DVH24_023039
Mixed, incl. Protein of unknown function DUF863, plant, and Purine permease, plant: DVH24_029208, DVH24_040647, DVH24_023757, DVH24_013098, DVH24_022011, DVH24_031764, DVH24_008913, DVH24_003777, DVH24_017832, DVH24_022957
Protein of unknown function DUF863, plant, and Purine permease, plant: DVH24_040647, DVH24_023757, DVH24_022011, DVH24_017832, DVH24_022957
Nucleologenesis, and La protein, xRRM domain: DVH24_015626, DVH24_012331, DVH24_023792, DVH24_020870, DVH24_008870
PRA1 family protein: DVH24_004373, DVH24_026695, DVH24_015352, DVH24_003113, DVH24_018105
Mixed, incl. Phytochelatin synthase, and Beta-galactosidase jelly roll domain: DVH24_013249, DVH24_009499, DVH24_041725, DVH24_028758, DVH24_009976, DVH24_030508, DVH24_000738, DVH24_005430
Mixed, incl. Ovate protein family, C-terminal, and ZCF37: DVH24_027871, DVH24_031421, DVH24_031463, DVH24_031270, DVH24_013330, DVH24_033656, DVH24_012562, DVH24_012594, DVH24_012238, DVH24_012575, DVH24_016527, DVH24_029266, DVH24_029922, DVH24_019260, DVH24_039621, DVH24_019261, DVH24_039972, DVH24_040867, DVH24_034849, DVH24_034850, DVH24_036920, DVH24_003684, DVH24_027076, DVH24_017381, DVH24_017461, DVH24_041749, DVH24_020582, DVH24_032711, DVH24_033345, DVH24_020556, DVH24_013956, DVH24_020595, DVH24_015836, DVH24_013623, DVH24_024243, DVH24_042576, DVH24_024240, DVH24_008334, DVH24_011764, DVH24_007807, DVH24_010868, DVH24_002846, DVH24_038360, DVH24_038361, DVH24_003121, DVH24_003987, DVH24_018018, DVH24_017916, DVH24_033865, DVH24_023007, DVH24_013414
Mixed, incl. Ovate protein family, C-terminal, and Temperature compensation of the circadian clock: DVH24_027871, DVH24_031421, DVH24_031463, DVH24_031270, DVH24_013330, DVH24_012238, DVH24_016527, DVH24_029266, DVH24_029922, DVH24_019260, DVH24_019261, DVH24_039972, DVH24_034849, DVH24_034850, DVH24_036920, DVH24_003684, DVH24_027076, DVH24_017381, DVH24_017461, DVH24_041749, DVH24_032711, DVH24_033345, DVH24_013956, DVH24_013623, DVH24_042576, DVH24_024240, DVH24_008334, DVH24_011764, DVH24_010868, DVH24_002846, DVH24_038360, DVH24_038361, DVH24_003121, DVH24_003987, DVH24_018018, DVH24_017916, DVH24_033865, DVH24_013414
Ovate protein family, C-terminal, and BZW1/2, W2 domain: DVH24_027871, DVH24_031421, DVH24_029266, DVH24_029922, DVH24_019260, DVH24_019261, DVH24_034849, DVH24_034850, DVH24_036920, DVH24_017381, DVH24_017461, DVH24_041749, DVH24_032711, DVH24_013956, DVH24_013623, DVH24_011764, DVH24_010868, DVH24_038360, DVH24_038361, DVH24_003987, DVH24_017916, DVH24_013414
Ovate protein family, C-terminal: DVH24_031421, DVH24_029266, DVH24_019260, DVH24_019261, DVH24_034849, DVH24_034850, DVH24_017381, DVH24_041749, DVH24_032711, DVH24_013623, DVH24_011764, DVH24_038360, DVH24_038361, DVH24_017916, DVH24_013414
Ovate protein family, C-terminal: DVH24_031421, DVH24_029266, DVH24_017381, DVH24_041749, DVH24_013623, DVH24_011764, DVH24_038360, DVH24_038361, DVH24_017916, DVH24_013414
Ovate protein family, C-terminal: DVH24_029266, DVH24_013623, DVH24_038361, DVH24_017916, DVH24_013414
BZW1/2, W2 domain, and Drug-mediated inhibition of CDK4/CDK6 activity: DVH24_027871, DVH24_036920, DVH24_017461, DVH24_013956, DVH24_010868
Mixed, incl. Temperature compensation of the circadian clock, and Ovate protein family: DVH24_031463, DVH24_031270, DVH24_013330, DVH24_012238, DVH24_016527, DVH24_039972, DVH24_003684, DVH24_027076, DVH24_033345, DVH24_042576, DVH24_024240, DVH24_008334, DVH24_002846, DVH24_003121, DVH24_018018, DVH24_033865
Mixed, incl. Temperature compensation of the circadian clock, and Ovate protein family: DVH24_013330, DVH24_012238, DVH24_016527, DVH24_027076, DVH24_033345, DVH24_042576, DVH24_024240, DVH24_008334, DVH24_002846, DVH24_018018, DVH24_033865
Temperature compensation of the circadian clock, and Ovate protein family: DVH24_013330, DVH24_016527, DVH24_027076, DVH24_033345, DVH24_002846
Mixed, incl. Small heat shock protein, and Response to UV-B: DVH24_012238, DVH24_042576, DVH24_024240, DVH24_008334, DVH24_018018
Mixed, incl. Tafazzin, and Diacylglycerol cholinephosphotransferase activity: DVH24_031463, DVH24_031270, DVH24_039972, DVH24_003684, DVH24_003121
Mixed, incl. ZCF37, and Uncharacterised conserved protein UCP031279: DVH24_033656, DVH24_012562, DVH24_012594, DVH24_012575, DVH24_039621, DVH24_040867, DVH24_020582, DVH24_020556, DVH24_020595, DVH24_015836, DVH24_024243, DVH24_007807, DVH24_023007
